Glycosphingolipid biosynthesis - globo and isoglobo series - Papaver somniferum (opium poppy)
KEGG pathway psom00603
Organism: Papaver somniferum (opium poppy) (Eukaryotes > Plants > Eudicots > Poppy family)
Projected from a reference pathway through KEGG orthologs, so not all of it need apply to this organism.
Class: Metabolism > Glycan biosynthesis and metabolism

Reactions
* Lactosylceramide => Globotriaosylceramide. UDP-D-galactose + Lactosylceramide <=> UDP + Globotriaosylceramide (R05960, EC 2.4.1.228). Catalysed by lactosylceramide 4-alpha-galactosyltransferase: 113310452, 113323491, 113306329.
* Globotriaosylceramide => Lactosylceramide. H2O + Globotriaosylceramide <=> D-Galactose + Lactosylceramide (R05961, EC 3.2.1.22). Catalysed by alpha-galactosidase: 113283717, 113303523, 113303525, 113299660, 113299661, 113357833.
* Globoside => Globotriaosylceramide. H2O + Globoside <=> N-Acetyl-D-galactosamine + Globotriaosylceramide (R05963, EC 3.2.1.52). Catalysed by hexosaminidase: 113311034, 113322927, 113340935, 113318879, 113330053, 113330220.
* Globoside => IV4-alpha-Gal-Gb4Cer. UDP-D-galactose + Globoside <=> UDP + IV4-alpha-Gal-Gb4Cer (R11376, EC 2.4.1.228). Catalysed by lactosylceramide 4-alpha-galactosyltransferase: 113310452, 113323491, 113306329.
* NORint => NOR2 antigen. UDP-D-galactose + NORint <=> UDP + NOR2 antigen (R11377, EC 2.4.1.228). Catalysed by lactosylceramide 4-alpha-galactosyltransferase: 113310452, 113323491, 113306329.

Compounds on the reference map, across all species
Lactosylceramide; Globotriaosylceramide; Globoside; Forssman antigen; IV3GalNAcb-Gb4Cer; Galactosylgloboside; Monosialylgalactosylgloboside; Globo-H; V3(NeuAc)2-Gb5Cer; (Gal)3 (GalNAc)1 (Glc)1 (Neu5Ac)2 (Cer)1; (Gal)3 (GalNAc)1 (Glc)1 (GlcNAc)1 (Cer)1; (Gal)4 (GalNAc)1 (Glc)1 (GlcNAc)1 (Cer)1; (Gal)4 (GalNAc)1 (Glc)1 (GlcNAc)1 (LFuc)1 (Cer)1; GalGb3Cer; (Gal)4 (Glc)1 (Cer)1; (Gal)5 (Glc)1 (Cer)1; Disialosylglobopentaosylceramide; iGb4-Cer; iGb3-Cer; Globo-A; (Gal)2 (GalNAc)2 (Glc)1 (Cer)1; IV4-alpha-Gal-Gb4Cer; NORint; NOR2 antigen; Globo-B

Related pathways
* Sphingolipid metabolism
